Pathway: Glycine, serine and threonine metabolism - Alternaria dauci
KEGG pathway adac00260
Organism: Alternaria dauci (Eukaryotes > Fungi > Ascomycetes > Dothideomycetes)
Genes are placed on KEGG's reference pathway by orthology. The organism may not use every step.
Class: Metabolism > Amino acid metabolism

## Threonine biosynthesis, aspartate => homoserine => threonine (module M00018, complete in this genome)
1. L-Aspartate => 4-Phospho-L-aspartate. ATP + L-Aspartate <=> ADP + 4-Phospho-L-aspartate (R00480, EC 2.7.2.4). Catalysed by aspartate kinase: ACET3X_008702 (96089024).
2. 4-Phospho-L-aspartate => L-Aspartate 4-semialdehyde. L-Aspartate 4-semialdehyde + Orthophosphate + NADP+ <=> 4-Phospho-L-aspartate + NADPH + H+ (R02291, EC 1.2.1.11). Catalysed by aspartate-semialdehyde dehydrogenase: ACET3X_005452 (96085774).
3. L-Aspartate 4-semialdehyde <=> L-Homoserine. L-Homoserine + NAD+ <=> L-Aspartate 4-semialdehyde + NADH + H+ (R01773, EC 1.1.1.3). Catalysed by homoserine dehydrogenase: ACET3X_000812 (96081134). Alternatively: L-Homoserine + NADP+ <=> L-Aspartate 4-semialdehyde + NADPH + H+ (R01775, EC 1.1.1.3). Catalysed by homoserine dehydrogenase: ACET3X_000812.
4. L-Homoserine => O-Phospho-L-homoserine. ATP + L-Homoserine <=> ADP + O-Phospho-L-homoserine (R01771, EC 2.7.1.39). Catalysed by homoserine kinase: ACET3X_002279 (96082601).
5. O-Phospho-L-homoserine => L-Threonine. O-Phospho-L-homoserine + H2O <=> L-Threonine + Orthophosphate (R01466, EC 4.2.3.1). Catalysed by threonine synthase: ACET3X_009725 (96090047).

## Serine biosynthesis, glycerate-3P => serine (module M00020, complete in this genome)
1. 3-Phospho-D-glycerate <=> 3-Phosphonooxypyruvate. 3-Phospho-D-glycerate + NAD+ <=> 3-Phosphonooxypyruvate + NADH + H+ (R01513, EC 1.1.1.95). Catalysed by D-3-phosphoglycerate dehydrogenase / 2-oxoglutarate reductase: ACET3X_001578 (96081900), ACET3X_008620 (96088942).
2. 3-Phosphonooxypyruvate <=> O-Phospho-L-serine. O-Phospho-L-serine + 2-Oxoglutarate <=> 3-Phosphonooxypyruvate + L-Glutamate (R04173, EC 2.6.1.52). Catalysed by phosphoserine aminotransferase: ACET3X_006046 (96086368).
3. O-Phospho-L-serine => L-Serine. O-Phospho-L-serine + H2O <=> L-Serine + Orthophosphate (R00582, EC 3.1.3.3). Catalysed by phosphoserine phosphatase: ACET3X_004163 (96084485).

## Cysteine biosynthesis, homocysteine + serine => cysteine (module M00338, complete in this genome)
1. L-Serine + L-Homocysteine => L-Cystathionine. L-Serine + L-Homocysteine <=> L-Cystathionine + H2O (R01290, EC 4.2.1.22). Catalysed by cystathionine beta-synthase: ACET3X_000399 (96080721).
2. L-Cystathionine <=> L-Cysteine. L-Cystathionine + H2O <=> L-Cysteine + Ammonia + 2-Oxobutanoate (R01001, EC 4.4.1.1). Catalysed by cystathionine gamma-lyase: ACET3X_006587 (96086909).

## Betaine degradation, bacteria, betaine => pyruvate (module M00975, partly present)
1. Betaine => N,N-Dimethylglycine. Reaction R13016. No gene is listed for this step.
2. N,N-Dimethylglycine => Sarcosine. N,N-Dimethylglycine + Tetrahydrofolate + Oxygen <=> Sarcosine + 5,10-Methylenetetrahydrofolate + Hydrogen peroxide (R01564, EC 1.5.3.10). Catalysed by dimethylglycine oxidase: ACET3X_004511 (96084833).
3. Sarcosine => Glycine. Sarcosine + H2O + Oxygen <=> Glycine + Formaldehyde + Hydrogen peroxide (R00610, EC 1.5.3.1). Catalysed by sarcosine oxidase / L-pipecolate oxidase: ACET3X_000103 (96080425), ACET3X_000451 (96080773), ACET3X_000596 (96080918), ACET3X_009310 (96089632), ACET3X_010006 (96090328).
4. Glycine <=> L-Serine. 5,10-Methylenetetrahydrofolate + Glycine + H2O <=> Tetrahydrofolate + L-Serine (R00945, EC 2.1.2.1). Catalysed by glycine hydroxymethyltransferase: ACET3X_000880 (96081202), ACET3X_007724 (96088046).
5. L-Serine => Pyruvate. L-Serine <=> Pyruvate + Ammonia (R00220, EC 4.3.1.17, 4.3.1.19). Catalysed by threonine dehydratase: ACET3X_004238 (96084560), ACET3X_005396 (96085718); L-serine/L-threonine ammonia-lyase: ACET3X_008090 (96088412).

## Glycine cleavage system (module M00621, partly present)
1. Glycine + Lipoylprotein <=> [Protein]-S8-aminomethyldihydrolipoyllysine + CO2 (R03425, EC 1.4.4.2). Catalysed by glycine cleavage system P protein (glycine dehydrogenase): ACET3X_000249 (96080571).
2. [Protein]-S8-aminomethyldihydrolipoyllysine + Tetrahydrofolate <=> Dihydrolipoylprotein + 5,10-Methylenetetrahydrofolate + Ammonia (R04125, EC 2.1.2.10). Catalysed by glycine cleavage system T protein (aminomethyltransferase): ACET3X_010017 (96090339).
3. Dihydrolipoylprotein => Lipoylprotein. Reaction R03815. No gene is listed for this step.
4. From the substrate of step 2: Glycine + Tetrahydrofolate => Ammonia + 5,10-Methylenetetrahydrofolate. Glycine + Tetrahydrofolate + NAD+ <=> 5,10-Methylenetetrahydrofolate + Ammonia + CO2 + NADH + H+ (R01221, EC 1.4.1.27). Catalysed by glycine cleavage system P protein (glycine dehydrogenase): ACET3X_000249; glycine cleavage system T protein (aminomethyltransferase): ACET3X_010017; glycine cleavage system H protein: ACET3X_004481 (96084803).

## Further reactions
Betaine aldehyde => Betaine. Betaine aldehyde + NAD+ + H2O <=> Betaine + NADH + 2 H+ (R02565, EC 1.2.1.8). Catalysed by betaine-aldehyde dehydrogenase: ACET3X_000006 (96080328).
Betaine aldehyde => Betaine. Betaine aldehyde + NADP+ + H2O <=> Betaine + NADPH + 2 H+ (R02566, EC 1.2.1.8). Catalysed by betaine-aldehyde dehydrogenase: ACET3X_000006.
L-Threonine <=> Glycine. L-Threonine <=> Glycine + Acetaldehyde (R00751, EC 4.1.2.48). Catalysed by threonine aldolase: ACET3X_006792 (96087114).
Glycine => Glyoxylate. Glycine + H2O + Oxygen <=> Glyoxylate + Ammonia + Hydrogen peroxide (R00366, EC 1.4.3.3). Catalysed by D-amino-acid oxidase: ACET3X_003063 (96083385), ACET3X_004429 (96084751), ACET3X_007088 (96087410).
Aminoacetone => Methylglyoxal. Aminoacetone + H2O + Oxygen <=> Methylglyoxal + Ammonia + Hydrogen peroxide (R02529, EC 1.4.3.21, 1.4.3.4). Catalysed by monoamine oxidase: ACET3X_005901 (96086223); primary-amine oxidase: ACET3X_006214 (96086536), ACET3X_007533 (96087855), ACET3X_007853 (96088175), ACET3X_008022 (96088344), ACET3X_008414 (96088736), ACET3X_008441 (96088763).
Glycine <=> Glyoxylate. Glycine + 2-Oxoglutarate <=> Glyoxylate + L-Glutamate (R00372, EC 2.6.1.44). Catalysed by alanine-glyoxylate transaminase / serine-glyoxylate transaminase / serine-pyruvate transaminase: ACET3X_004115 (96084437).
Glycine => 5-Aminolevulinate. Succinyl-CoA + Glycine <=> 5-Aminolevulinate + CoA + CO2 (R00830, EC 2.3.1.37). Catalysed by 5-aminolevulinate synthase: ACET3X_008455 (96088777).
Glycine <=> L-Allothreonine. L-Allothreonine <=> Glycine + Acetaldehyde (R06171, EC 4.1.2.48). Catalysed by threonine aldolase: ACET3X_006792.
L-Allothreonine => L-2-Amino-3-oxobutanoic acid. L-Allothreonine + NADP+ <=> L-2-Amino-3-oxobutanoic acid + NADPH + H+ (R10851, EC 1.1.1.381). Catalysed by 3-hydroxy acid dehydrogenase / malonic semialdehyde reductase: ACET3X_002859 (96083181).
L-Threonine => 2-Oxobutanoate. L-Threonine <=> 2-Oxobutanoate + Ammonia (R00996, EC 4.3.1.19). Catalysed by threonine dehydratase: ACET3X_004238, ACET3X_005396; L-serine/L-threonine ammonia-lyase: ACET3X_008090.
L-Serine <=> Hydroxypyruvate. L-Serine + Pyruvate <=> Hydroxypyruvate + L-Alanine (R00585, EC 2.6.1.51). Catalysed by alanine-glyoxylate transaminase / serine-glyoxylate transaminase / serine-pyruvate transaminase: ACET3X_004115.
L-Serine <=> Glycine. L-Serine + Glyoxylate <=> Hydroxypyruvate + Glycine (R00588, EC 2.6.1.45). Catalysed by alanine-glyoxylate transaminase / serine-glyoxylate transaminase / serine-pyruvate transaminase: ACET3X_004115.
L-Serine => L-Cysteine. L-Serine + Hydrogen sulfide <=> L-Cysteine + H2O (R00891, EC 4.2.1.22). Catalysed by cystathionine beta-synthase: ACET3X_000399.
L-Serine => Phosphatidylserine. CDP-diacylglycerol + L-Serine <=> CMP + Phosphatidylserine (R01800, EC 2.7.8.8). Catalysed by CDP-diacylglycerol---serine O-phosphatidyltransferase: ACET3X_000721 (96081043).
D-Glycerate <=> Hydroxypyruvate. D-Glycerate + NAD+ <=> Hydroxypyruvate + NADH + H+ (R01388, EC 1.1.1.81). Catalysed by glyoxylate/hydroxypyruvate reductase: ACET3X_002878 (96083200).
D-Glycerate <=> Hydroxypyruvate. D-Glycerate + NADP+ <=> Hydroxypyruvate + NADPH + H+ (R01392, EC 1.1.1.79, 1.1.1.81). Catalysed by glyoxylate/hydroxypyruvate reductase: ACET3X_002878.
D-Glycerate => 3-Phospho-D-glycerate. ATP + D-Glycerate <=> ADP + 3-Phospho-D-glycerate (R01514, EC 2.7.1.31). Catalysed by D-glycerate 3-kinase: ACET3X_003926 (96084248).
D-Glycerate => 2-Phospho-D-glycerate. D-Glycerate + ATP <=> 2-Phospho-D-glycerate + ADP (R08572, EC 2.7.1.165). Catalysed by glycerate 2-kinase: ACET3X_006104 (96086426).
2-Phospho-D-glycerate <=> 3-Phospho-D-glycerate (R01518, EC 5.4.2.12). Catalysed by 2,3-bisphosphoglycerate-independent phosphoglycerate mutase: ACET3X_000621 (96080943).

## Modules complete in this genome
Serine biosynthesis, glycerate-3P => serine (M00020)
Cysteine biosynthesis, homocysteine + serine => cysteine (M00338)
Threonine biosynthesis, aspartate => homoserine => threonine (M00018)
